Fluorobenzoate degradation - Halomonas elongata
KEGG pathway hel00364
Organism: Halomonas elongata (Prokaryotes > Bacteria > other Gammaproteobacteria > Halomonas)
Genes are placed on KEGG's reference pathway by orthology. The organism may not use every step.
Class: Metabolism > Xenobiotics biodegradation and metabolism

## Reactions
  5-Fluoromuconolactone => 2-Maleylacetate. 5-Fluoromuconolactone + H2O <=> 2-Maleylacetate + Hydrofluoric acid (R08120, EC 3.1.1.45). Catalysed by carboxymethylenebutenolidase: HELO_3165.
  4-Fluoromuconolactone => 2-Maleylacetate. 4-Fluoromuconolactone + H2O <=> 2-Maleylacetate + Hydrofluoric acid (R08121, EC 3.1.1.45). Catalysed by carboxymethylenebutenolidase: HELO_3165.
